Solute transport > carrier-mediated transport > CDF superfamily > CaCA family > magnesium cation:proton antiporter (MHX)
Brachypodium distachyon, MapMan bin assignment (PLAZA 5.0)

Identifier: 24.2.9.1.3
Parent bin: Solute transport > carrier-mediated transport > CDF superfamily > CaCA family

Genes assigned to this bin (1):
- LOC100834244 (magnesium/proton exchanger 1)
